PpGpp biosynthesis in Xenorhabdus beddingii

Class: Purine metabolism. Proteins placed by automatic annotation (unreviewed entries).

Sub-pathway: ppGpp from GDP
Step 1 of 1: guanosine-3',5'-bis(diphosphate) 3'-diphosphatase (EC 3.1.7.2). Genes: Xbed_02691 (A0A1Y2SN75)
  guanosine 3',5'-bis(diphosphate) + H2O = GDP + diphosphate + H(+) [RHEA:14253]

Sub-pathway: ppGpp from GTP
Step 2 of 2: guanosine-5'-triphosphate,3'-diphosphate diphosphatase (EC 3.6.1.40). Genes: gppA (Xbed_00926, A0A1Y2SSQ8)
  guanosine 3'-diphosphate 5'-triphosphate + H2O = guanosine 3',5'-bis(diphosphate) + phosphate + H(+) [RHEA:13073]
